One subsystem of EMBL GEMs Saccharophagus degradans 2 40, a genome-scale metabolic model of Saccharophagus degradans 2 40: 22 reactions and 19 genes.
The model file names no subsystems; reactions are grouped by the subsystem or pathway that their identifiers have in BiGG, VMH, KEGG or MetaCyc, so a group may be only a fragment of its pathway.

- L-Aspartate + GTP + IMP => N6-(1,2-Dicarboxyethyl)-AMP + GDP + 2 H+ + Phosphate in the cytosol. Adenylosuccinate synthase (EC 6.3.4.4), encoded by WP_011469138.1.
- N6-(1,2-Dicarboxyethyl)-AMP <=> AMP + Fumarate in the cytosol. Adenylsuccinate lyase (EC 4.3.2.2), encoded by WP_011468155.1.
- (S)-2-[5-Amino-1-(5-phospho-D-ribosyl)imidazole-4-carboxamido]succinate <=> 5-Amino-1-(5-Phospho-D-ribosyl)imidazole-4-carboxamide + Fumarate in the cytosol. Adenylosuccinate lyase (EC 4.3.2.2), encoded by WP_011468155.1.
- 10-Formyltetrahydrofolate + 5-Amino-1-(5-Phospho-D-ribosyl)imidazole-4-carboxamide <=> 5-Formamido-1-(5-phospho-D-ribosyl)imidazole-4-carboxamide + 5,6,7,8-Tetrahydrofolate in the cytosol. Phosphoribosylaminoimidazolecarboxamide formyltransferase (EC 2.1.2.3), encoded by WP_011467289.1.
- H2O + IMP <=> 5-Formamido-1-(5-phospho-D-ribosyl)imidazole-4-carboxamide in the cytosol. IMP cyclohydrolase (EC 3.5.4.10), encoded by WP_011467289.1.
- 10-Formyltetrahydrofolate + N1-(5-Phospho-D-ribosyl)glycinamide <=> N2-Formyl-N1-(5-phospho-D-ribosyl)glycinamide + H+ + 5,6,7,8-Tetrahydrofolate in the cytosol. Phosphoribosylglycinamide formyltransferase (EC 2.1.2.2), encoded by WP_011467376.1.
- ATP + N2-Formyl-N1-(5-phospho-D-ribosyl)glycinamide + L-Glutamine + H2O => ADP + 2-(Formamido)-N1-(5-phospho-D-ribosyl)acetamidine + L-Glutamate + H+ + Phosphate in the cytosol. Phosphoribosylformylglycinamidine synthase (EC 6.3.5.3), encoded by WP_011467960.1.
- ATP + 2-(Formamido)-N1-(5-phospho-D-ribosyl)acetamidine => ADP + 5-amino-1-(5-phospho-D-ribosyl)imidazole + 2 H+ + Phosphate in the cytosol. Phosphoribosylaminoimidazole synthase (EC 6.3.3.1), encoded by WP_041324241.1.
- L-Aspartate + Carbamoyl phosphate => N-Carbamoyl-L-aspartate + H+ + Phosphate in the cytosol. Aspartate carbamoyltransferase (EC 2.1.3.2), encoded by WP_011468862.1.
- (S)-Dihydroorotate + H2O <=> N-Carbamoyl-L-aspartate + H+ in the cytosol. Dihydroorotase (EC 3.5.2.3), encoded by WP_011468862.1 or WP_041325735.1.
- ATP + L-Glutamine + H2O + UTP => ADP + CTP + L-Glutamate + 2 H+ + Phosphate in the cytosol. CTP synthase (glutamine) (EC 6.3.4.2), encoded by WP_011467725.1.
- (S)-Dihydroorotate + Ubiquinone-8 => Orotate + Ubiquinol-8 in the cytosol. Dihydoorotic acid dehydrogenase (quinone8), encoded by WP_011468230.1.
- Orotidine 5'-phosphate + Diphosphate <=> Orotate + 5-Phospho-alpha-D-ribose 1-diphosphate in the cytosol. Orotate phosphoribosyltransferase (EC 2.4.2.10), encoded by WP_011470142.1.
- L-Glutamine + H2O + 5-Phospho-alpha-D-ribose 1-diphosphate => L-Glutamate + Diphosphate + 5-Phospho-beta-D-ribosylamine in the cytosol. Glutamine phosphoribosyldiphosphate amidotransferase (EC 2.4.2.14), encoded by WP_011468550.1.
- ATP + Glycine + 5-Phospho-beta-D-ribosylamine <=> ADP + N1-(5-Phospho-D-ribosyl)glycinamide + H+ + Phosphate in the cytosol. Phosphoribosylglycinamide synthase (EC 6.3.4.13), encoded by WP_011467288.1.
- ATP + Formate + N1-(5-Phospho-D-ribosyl)glycinamide => ADP + N2-Formyl-N1-(5-phospho-D-ribosyl)glycinamide + H+ + Phosphate in the cytosol. GAR transformylase-T (EC 2.1.2.-), no gene assigned.
- (S)-Dihydroorotate + Menaquinone 8 => Menaquinol 8 + Orotate in the cytosol. Dihydroorotic acid (menaquinone-8), encoded by WP_011468230.1.
- (S)-Dihydroorotate + O2 => Hydrogen peroxide + Orotate in the cytosol. Dihydoorotic acid dehydrogenase  irreversible (EC 1.3.99.11), encoded by WP_011468230.1.
- H2O + IMP + NAD+ => H+ + NADH + Xanthosine 5'-phosphate in the cytosol. IMP dehydrogenase (EC 1.1.1.205), encoded by WP_011468180.1 or WP_011468192.1 or WP_041325503.1.
- ATP + L-Glutamine + H2O + Xanthosine 5'-phosphate => AMP + L-Glutamate + GMP + 2 H+ + Diphosphate in the cytosol. GMP synthase (EC 6.3.5.2), encoded by WP_041325506.1.
- H+ + Orotidine 5'-phosphate => CO2 + UMP in the cytosol. Orotidine-5'-phosphate decarboxylase (EC 4.1.1.23), encoded by WP_011468619.1.
- 5-amino-1-(5-phospho-D-ribosyl)imidazole-4-carboxylate + L-Aspartate + ATP => (S)-2-[5-Amino-1-(5-phospho-D-ribosyl)imidazole-4-carboxamido]succinate + ADP + H+ + Phosphate in the cytosol. Phosphoribosylaminoimidazolesuccinocarboxamide synthase (EC 6.3.2.6), encoded by WP_011467152.1.

Subsystem: Purine and Pyrimidine Biosynthesis